Organism: Advenella kashmirensis W13003. Proteins placed by automatic annotation (unreviewed entries).

Sub-pathway: isocitrate from oxaloacetate
Step 1 of 2: citrate synthase (unknown stereospecificity) (EC 2.3.3.16); citrate (Si)-synthase (EC 2.3.3.1). Genes: gltA (W822_22280, V8QKK2)
  oxaloacetate + acetyl-CoA + H2O = citrate + CoA + H(+) [RHEA:16845]
Step 1 of 2: citrate synthase (unknown stereospecificity) (EC 2.3.3.16); citrate (Si)-synthase (EC 2.3.3.1); 2-methylcitrate synthase (EC 2.3.3.5). Genes: W822_22320 (V8QND8), W822_11835 (V8QQ80)
  oxaloacetate + acetyl-CoA + H2O = citrate + CoA + H(+) [RHEA:16845]
  propanoyl-CoA + oxaloacetate + H2O = (2S,3S)-2-methylcitrate + CoA + H(+) [RHEA:23780]
Step 2 of 2: aconitate hydratase (EC 4.2.1.3). Genes: acnA (W822_22360, V8QMF6), W822_18680 (V8QPN8), W822_07130 (V8QTF6)
  citrate = D-threo-isocitrate [RHEA:10336]

Sub-pathway: succinate from succinyl-CoA (ligase route)
Step 1 of 1: succinate--CoA ligase (ADP-forming) (EC 6.2.1.5); succinate--CoA ligase (GDP-forming) (EC 6.2.1.4). Genes: sucC (W822_13655, V8QR51), sucD (W822_13660, V8QS55)
  succinate + ATP + CoA = succinyl-CoA + ADP + phosphate [RHEA:17661]
  GTP + succinate + CoA = succinyl-CoA + GDP + phosphate [RHEA:22120]

Sub-pathway: fumarate from succinate (eukaryal route)
Step 1 of 1: succinate dehydrogenase (EC 1.3.5.1). Genes: sdhA (W822_22295, V8QND0)
  a quinone + succinate = fumarate + a quinol [RHEA:40523]

Sub-pathway: (S)-malate from fumarate
Step 1 of 1: fumarate hydratase (EC 4.2.1.2). Genes: fumC (W822_05970, V8QX27)
  (S)-malate = fumarate + H2O [RHEA:12460]

Not placed at a step:
Other members. Genes: W822_22300 (V8QME5), W822_12070 (V8QQE2), W822_12065 (V8QTJ9), W822_10140 (V8QV28), W822_04650 (V8QYI7)

Pathway: tricarboxylic acid cycle (carbohydrate metabolism) in Advenella kashmirensis W13003.
